Molybdopterin biosynthesis in Agromyces cerinus subsp. cerinus

Class: Cofactor biosynthesis. Proteins placed by automatic annotation (unreviewed entries).

Member: molybdopterin molybdotransferase (EC 2.10.1.1). Genes: SAMN05443544_0030 (A0A1N6DCR6), SAMN05443544_0468 (A0A1N6DMI1)
  adenylyl-molybdopterin + molybdate = Mo-molybdopterin + AMP + H(+) [RHEA:35047]
Member: GTP 3',8-cyclase (EC 4.1.99.22). Genes: moaA (SAMN05443544_0034, A0A1N6DD26)
  GTP + AH2 + S-adenosyl-L-methionine = (8S)-3',8-cyclo-7,8-dihydroguanosine 5'-triphosphate + 5'-deoxyadenosine + L-methionine + A + H(+) [RHEA:49576]
Member: cyclic pyranopterin monophosphate synthase (EC 4.6.1.17). Genes: moaC (SAMN05443544_0029, A0A1N6DD46)
  (8S)-3',8-cyclo-7,8-dihydroguanosine 5'-triphosphate = cyclic pyranopterin phosphate + diphosphate [RHEA:49580]
Other members. Genes: SAMN05443544_0028 (A0A1N6DCM4)
